Protein lipoylation via endogenous pathway in Micromonospora echinaurantiaca

Class: Protein modification. Proteins placed by automatic annotation (unreviewed entries).

Sub-pathway: protein N(6)-(lipoyl)lysine from octanoyl-[acyl-carrier-protein]
Step 1 of 2: lipoyl(octanoyl) transferase (EC 2.3.1.181). Genes: lipB (GA0070609_0937, A0A1C5H5X3)
  octanoyl-[ACP] + L-lysyl-[protein] = N(6)-octanoyl-L-lysyl-[protein] + holo-[ACP] + H(+) [RHEA:17665]
Step 2 of 2: lipoyl synthase (EC 2.8.1.8). Genes: lipA (GA0070609_0934, A0A1C5H4G5)
  [[Fe-S] cluster scaffold protein carrying a second [4Fe-4S](2+) cluster] + N(6)-octanoyl-L-lysyl-[protein] + 2 oxidized [2Fe-2S]-[ferredoxin] + 2 S-adenosyl-L-methionine + 4 H(+) = [[Fe-S] cluster scaffold protein] + N(6)-[(R)-dihydrolipoyl]-L-lysyl-[protein] + 4 Fe(3+) + 2 hydrogen sulfide + 2 5'-deoxyadenosine + 2 L-methionine + 2 reduced [2Fe-2S]-[ferredoxin] [RHEA:16585]
